A KEGG organism pathway
Organism: Delphinapterus leucas (beluga whale) (Eukaryotes > Animals > Mammals > Artiodactyla)
Projected from a reference pathway through KEGG orthologs, so not all of it need apply to this organism.

Genes:
ATP4A (111181140): potassium-transporting ATPase alpha chain 1 [K01542; EC 7.2.2.19]
ATP4B (111176321): potassium-transporting ATPase subunit beta [K01543; EC 7.2.2.19]
ATP6V1A (111164226): V-type proton ATPase catalytic subunit A [K02145; EC 7.1.2.2]
ATP6V0D2 (111164943): V-type proton ATPase subunit d 2 [K02146]
ATP6V0D1 (111179634): V-type proton ATPase subunit d 1 isoform X1 [K02146]
ATP6V1B1 (111167895): V-type proton ATPase subunit B, kidney isoform [K02147]
ATP6V1B2 (111168992): V-type proton ATPase subunit B, brain isoform [K02147]
ATP6V1C2 (111164453): V-type proton ATPase subunit C 2 isoform X1 [K02148]
ATP6V1C1 (111180364): V-type proton ATPase subunit C 1 isoform X1 [K02148]
ATP6V1D (111173049): V-type proton ATPase subunit D isoform X1 [K02149]
ATP6V1E1 (111176589): V-type proton ATPase subunit E 1 [K02150]
ATP6V1F (111178650): V-type proton ATPase subunit F [K02151]
ATP6V1G3 (111168339): V-type proton ATPase subunit G 3 [K02152]
ATP6V1G2 (111170660): V-type proton ATPase subunit G 2 [K02152]
ATP6V1G1 (111177288): V-type proton ATPase subunit G 1 [K02152]
ATP6V0E2 (111177071): V-type proton ATPase subunit e 2 [K02153]
ATP6V0E1 (111185469): V-type proton ATPase subunit e 1 [K02153]
ATP6V0A1 (111166249): V-type proton ATPase 116 kDa subunit a isoform X1 [K02154]
ATP6V0A4 (111182722): V-type proton ATPase 116 kDa subunit a [K02154]
TCIRG1 (111183651): V-type proton ATPase 116 kDa subunit a isoform X1 [K02154]
ATP6V0A2 (111186888): V-type proton ATPase 116 kDa subunit a isoform X1 [K02154]
ATP6V0C (111185201): V-type proton ATPase 16 kDa proteolipid subunit [K02155]
SLC4A1 (111170195): band 3 anion transport protein isoform X1 [K06573]
SLC12A7 (111178536): solute carrier family 12 member 7 isoform X1 [K13627]
CA2 (111164950): carbonic anhydrase 2 [K18245; EC 4.2.1.1]

Name of this pathway: Collecting duct acid secretion - Delphinapterus leucas (beluga whale)
KEGG pathway dle04966
Class: Organismal Systems > Excretory system
